Cysteine and methionine metabolism in Eremothecium sinecaudum
Subsystem of ecModel_batch_improved (Yeast-Species-GEMs, ec_Eremothecium_sinecaudum_GEM), a genome-scale metabolic model of Eremothecium sinecaudum. It holds 62 reactions and 27 genes.

1. L-serine deaminase, EC 4.3.1.17, 4.3.1.19
   L-serine → ammonium + pyruvate  (cytoplasm)
   Genes: A0A109UY57_9SACH

2. L-threonine deaminase, EC 4.3.1.17, 4.3.1.19
   L-threonine → 2-oxobutanoate + ammonium  (cytoplasm)
   Genes: A0A109UY57_9SACH

3. 2-oxo-4-methyl-3-carboxypentanoate decarboxylation (No1)
   (2S)-2-isopropyl-3-oxosuccinate + H+ + 2.2474e-07 prot_A0A0X8HUY9 → 4-methyl-2-oxopentanoate + carbon dioxide  (cytoplasm)
   Genes: A0A0X8HUY9_9SACH

4. leucine transaminase (reversible) (No1)
   4-methyl-2-oxopentanoate + L-glutamate + 2.584e-07 prot_A0A0X8HUY9 → 2-oxoglutarate + L-leucine  (cytoplasm)
   Genes: A0A0X8HUY9_9SACH

5. phenylalanine transaminase, EC 2.6.1.39, 2.6.1.57
   2-oxoglutarate + L-phenylalanine → keto-phenylpyruvate + L-glutamate  (cytoplasm)
   Genes: A0A0X8HUV6_9SACH

6. phenylalanine transaminase (reversible), EC 2.6.1.39, 2.6.1.57
   keto-phenylpyruvate + L-glutamate → 2-oxoglutarate + L-phenylalanine  (cytoplasm)
   Genes: A0A0X8HUV6_9SACH

7. tryptophan transaminase, EC 2.6.1.39, 2.6.1.57
   2-oxoglutarate + L-tryptophan → indole-3-pyruvate + L-glutamate  (cytoplasm)
   Genes: A0A0X8HUV6_9SACH

8. 2-aminoadipate transaminase, EC 2.6.1.39, 2.6.1.57, 2.6.1.7
   2-oxoadipic acid + L-glutamate → 2-oxoglutarate + L-2-aminoadipate  (cytoplasm)
   Genes: A0A0X8HUV6_9SACH or A0A109UXD9_9SACH

9. 2-aminoadipate transaminase (reversible), EC 2.6.1.39, 2.6.1.57, 2.6.1.7
   2-oxoglutarate + L-2-aminoadipate → 2-oxoadipic acid + L-glutamate  (cytoplasm)
   Genes: A0A0X8HUV6_9SACH or A0A109UXD9_9SACH

10. gamma-glutamylcysteine synthetase, EC 6.3.2.2
   ATP + L-cysteine + L-glutamate → ADP + H+ + L-gamma-glutamyl-L-cysteine + phosphate  (cytoplasm)
   Genes: A0A109UXX6_9SACH

11. glutathione synthetase (No1)
   ATP + L-gamma-glutamyl-L-cysteine + L-glycine + 2.1368e-05 prot_A0A109UWM6 → ADP + glutathione + H+ + phosphate  (cytoplasm)
   Genes: A0A109UWM6_9SACH

12. tyrosine transaminase, EC 2.6.1.39, 2.6.1.57
   3-(4-hydroxyphenyl)pyruvate + L-glutamate → 2-oxoglutarate + L-tyrosine  (cytoplasm)
   Genes: A0A0X8HUV6_9SACH

13. tyrosine transaminase (reversible), EC 2.6.1.39, 2.6.1.57
   2-oxoglutarate + L-tyrosine → 3-(4-hydroxyphenyl)pyruvate + L-glutamate  (cytoplasm)
   Genes: A0A0X8HUV6_9SACH

14. aspartate transaminase (reversible) (arm)
   L-glutamate + oxaloacetate → pmet_r_0216_REV  (cytoplasm)
   Genes: A0A0X8HUJ6_9SACH or A0A125RDX8_9SACH

15. aspartate transaminase (reversible) (No1)
   4.8393e-07 prot_A0A0X8HUJ6 + pmet_r_0216_REV → 2-oxoglutarate + L-aspartate  (cytoplasm)
   Genes: A0A0X8HUJ6_9SACH

16. aspartate transaminase (arm)
   2-oxoglutarate + L-aspartate → pmet_r_0216  (cytoplasm)
   Genes: A0A0X8HUJ6_9SACH or A0A125RDX8_9SACH

17. aspartate transaminase (No1)
   pmet_r_0216 + 8.6266e-07 prot_A0A0X8HUJ6 → L-glutamate + oxaloacetate  (cytoplasm)
   Genes: A0A0X8HUJ6_9SACH

18. isoleucine transaminase (reversible) (No1)
   (S)-3-methyl-2-oxopentanoate + L-glutamate + 2.584e-07 prot_A0A0X8HUY9 → 2-oxoglutarate + L-isoleucine  (cytoplasm)
   Genes: A0A0X8HUY9_9SACH

19. isoleucine transaminase (No1)
   2-oxoglutarate + L-isoleucine + 2.584e-07 prot_A0A0X8HUY9 → (S)-3-methyl-2-oxopentanoate + L-glutamate  (cytoplasm)
   Genes: A0A0X8HUY9_9SACH

20. valine transaminase (reversible) (No1)
   3-methyl-2-oxobutanoate + L-glutamate + 2.584e-07 prot_A0A0X8HUY9 → 2-oxoglutarate + L-valine  (cytoplasm)
   Genes: A0A0X8HUY9_9SACH

21. L-erythro-4-hydroxyglutamate:2-oxoglutarate aminotransferase (No1)
   2-oxoglutarate + erythro-4-hydroxy-L-glutamic acid + 8.6266e-07 prot_A0A0X8HUJ6 → 4-hydroxy-2-oxoglutarate + L-glutamate  (cytoplasm)
   Genes: A0A0X8HUJ6_9SACH

22. leucine transaminase (No1)
   2-oxoglutarate + L-leucine + 3.0933e-07 prot_A0A0X8HUY9 → 4-methyl-2-oxopentanoate + L-glutamate  (cytoplasm)
   Genes: A0A0X8HUY9_9SACH

23. valine transaminase (No1)
   2-oxoglutarate + L-valine + 2.2474e-07 prot_A0A0X8HUY9 → 3-methyl-2-oxobutanoate + L-glutamate  (cytoplasm)
   Genes: A0A0X8HUY9_9SACH

24. malate dehydrogenase, cytoplasmic (reversible), EC 1.1.1.37
   H+ + NADH + oxaloacetate → (S)-malate + NAD  (cytoplasm)
   Genes: A0A120K0R4_9SACH

25. malate dehydrogenase, cytoplasmic, EC 1.1.1.37
   (S)-malate + NAD → H+ + NADH + oxaloacetate  (cytoplasm)
   Genes: A0A120K0R4_9SACH

26. aspartate transaminase (No2)
   pmet_r_0216 + 8.6266e-07 prot_A0A125RDX8 → L-glutamate + oxaloacetate  (cytoplasm)
   Genes: A0A125RDX8_9SACH

27. aspartate kinase (No1)
   ATP + L-aspartate + 1.2237e-06 prot_A0A0X8HRB7 → 4-phospho-L-aspartate + ADP  (cytoplasm)
   Genes: A0A0X8HRB7_9SACH

28. aspartate-semialdehyde dehydrogenase, EC 1.2.1.11
   4-phospho-L-aspartate + H+ + NADPH → L-aspartate 4-semialdehyde + NADP(+) + phosphate  (cytoplasm)
   Genes: A0A109UX83_9SACH

29. homoserine dehydrogenase (NADH), EC 1.1.1.3
   H+ + L-aspartate 4-semialdehyde + NADH → L-homoserine + NAD  (cytoplasm)
   Genes: A0A0X8HT38_9SACH

30. homoserine O-trans-acetylase, EC 2.3.1.31
   acetyl-CoA + L-homoserine → coenzyme A + O-acetyl-L-homoserine  (cytoplasm)
   Genes: A0A120K1N4_9SACH

31. cystathionine gamma-synthase, EC 2.5.1.48
   L-cysteine + O-acetyl-L-homoserine → acetate + H+ + L-cystathionine  (cytoplasm)
   Genes: A0A0X8HVD8_9SACH

32. cystathionine b-lyase, EC 4.4.1.8
   H2O + L-cystathionine → ammonium + L-homocysteine + pyruvate  (cytoplasm)
   Genes: A0A0X8HT80_9SACH

33. 5-methyltetrahydropteroyltriglutamate-homocysteine S-methyltransferase, EC 2.1.1.14
   5-methyltetrahydropteroyltri-L-glutamic acid + L-homocysteine → L-methionine + tetrahydropteroyltri-L-glutamic acid  (cytoplasm)
   Genes: A0A0X8HVT1_9SACH

34. methionine adenosyltransferase (No1)
   ATP + H2O + L-methionine + 7.21501e-10 prot_A0A109UVW4 → diphosphate + phosphate + S-adenosyl-L-methionine  (cytoplasm)
   Genes: AW171_hschr31359 [A0A109UVW4_9SACH]

35. homocysteine S-methyltransferase, EC 2.1.1.10
   L-homocysteine + S-adenosyl-L-methionine → H+ + L-methionine + S-adenosyl-L-homocysteine  (cytoplasm)
   Genes: AW171_hschr63646 [A0A120K2I7_9SACH]

36. adenosylhomocysteinase (No1)
   H2O + S-adenosyl-L-homocysteine + 0.00035162 prot_A0A109V0F0 → adenosine + L-homocysteine  (cytoplasm)
   Genes: A0A109V0F0_9SACH

37. methionine synthase, EC 2.1.1.14
   5-methyltetrahydrofolate + L-homocysteine → H+ + L-methionine + THF  (cytoplasm)
   Genes: A0A0X8HVT1_9SACH

38. cystathionine beta-synthase (No1)
   L-homocysteine + L-serine + 1.292e-05 prot_A0A120K2R5 → H2O + L-cystathionine  (cytoplasm)
   Genes: A0A120K2R5_9SACH

39. cystathionine g-lyase, EC 4.4.1.1
   H2O + L-cystathionine → 2-oxobutanoate + ammonium + L-cysteine  (cytoplasm)
   Genes: A0A125RDX4_9SACH

40. O-succinylhomoserine lyase (L-cysteine), EC 4.4.1.1
   L-cysteine + O-succinyl-L-homoserine → H+ + L-cystathionine + succinate  (cytoplasm)
   Genes: A0A0X8HVD8_9SACH or A0A125RDX4_9SACH

41. O-succinylhomoserine lyase (L-cysteine) (reversible), EC 4.4.1.1
   H+ + L-cystathionine + succinate → L-cysteine + O-succinyl-L-homoserine  (cytoplasm)
   Genes: A0A0X8HVD8_9SACH or A0A125RDX4_9SACH

42. adenosylmethionine decarboxylase (No1)
   H+ + S-adenosyl-L-methionine + 0.0001634 prot_A0A120K0U5 → carbon dioxide + S-adenosylmethioninamine  (cytoplasm)
   Genes: A0A120K0U5_9SACH

43. spermidine synthase, EC 2.5.1.16
   putrescine + S-adenosylmethioninamine → 5'-S-methyl-5'-thioadenosine + H+ + spermidine  (cytoplasm)
   Genes: A0A109UWB7_9SACH

44. 5'-methylthioadenosine phosphorylase (No1)
   5'-S-methyl-5'-thioadenosine + phosphate + 1.4854e-05 prot_A0A0X8HWF9 → adenine + S-methyl-5-thio-alpha-D-ribose 1-phosphate  (cytoplasm)
   Genes: MEU1 [A0A0X8HWF9_9SACH]

45. homoserine dehydrogenase (NADP), EC 1.1.1.3
   H+ + L-aspartate 4-semialdehyde + NADPH → L-homoserine + NADP(+)  (cytoplasm)
   Genes: A0A0X8HT38_9SACH

46. aspartate transaminase (reversible) (No2)
   4.8393e-07 prot_A0A125RDX8 + pmet_r_0216_REV → 2-oxoglutarate + L-aspartate  (cytoplasm)
   Genes: A0A125RDX8_9SACH

47. 2-oxo-4-methyl-3-carboxypentanoate decarboxylation (No1)
   (2S)-2-isopropyl-3-oxosuccinate [mitochondrion] + H+ [mitochondrion] + 2.2474e-07 prot_A0A0X8HUY9 [cytoplasm] → 4-methyl-2-oxopentanoate [mitochondrion] + carbon dioxide [mitochondrion]
   Genes: A0A0X8HUY9_9SACH

48. leucine transaminase (reversible) (No1)
   4-methyl-2-oxopentanoate [mitochondrion] + L-glutamate [mitochondrion] + 2.584e-07 prot_A0A0X8HUY9 [cytoplasm] → 2-oxoglutarate [mitochondrion] + L-leucine [mitochondrion]
   Genes: A0A0X8HUY9_9SACH

49. L-erythro-4-hydroxyglutamate:2-oxoglutarate aminotransferase, EC 2.6.1.1
   2-oxoglutarate + erythro-4-hydroxy-L-glutamic acid → 4-hydroxy-2-oxoglutarate + L-glutamate  (mitochondrion)
   Genes: A0A125RDX8_9SACH

50. aspartate transaminase, EC 2.6.1.1
   L-glutamate + oxaloacetate → 2-oxoglutarate + L-aspartate  (mitochondrion)
   Genes: A0A125RDX8_9SACH

51. isoleucine transaminase (No1)
   2-oxoglutarate [mitochondrion] + L-isoleucine [mitochondrion] + 2.584e-07 prot_A0A0X8HUY9 [cytoplasm] → (S)-3-methyl-2-oxopentanoate [mitochondrion] + L-glutamate [mitochondrion]
   Genes: A0A0X8HUY9_9SACH

52. isoleucine transaminase (reversible) (No1)
   (S)-3-methyl-2-oxopentanoate [mitochondrion] + L-glutamate [mitochondrion] + 2.584e-07 prot_A0A0X8HUY9 [cytoplasm] → 2-oxoglutarate [mitochondrion] + L-isoleucine [mitochondrion]
   Genes: A0A0X8HUY9_9SACH

53. leucine transaminase (No1)
   2-oxoglutarate [mitochondrion] + L-leucine [mitochondrion] + 3.0933e-07 prot_A0A0X8HUY9 [cytoplasm] → 4-methyl-2-oxopentanoate [mitochondrion] + L-glutamate [mitochondrion]
   Genes: A0A0X8HUY9_9SACH

54. valine transaminase, mitochondiral (reversible) (No1)
   3-methyl-2-oxobutanoate [mitochondrion] + L-glutamate [mitochondrion] + 2.584e-07 prot_A0A0X8HUY9 [cytoplasm] → 2-oxoglutarate [mitochondrion] + L-valine [mitochondrion]
   Genes: A0A0X8HUY9_9SACH

55. valine transaminase, mitochondiral (No1)
   2-oxoglutarate [mitochondrion] + L-valine [mitochondrion] + 2.2474e-07 prot_A0A0X8HUY9 [cytoplasm] → 3-methyl-2-oxobutanoate [mitochondrion] + L-glutamate [mitochondrion]
   Genes: A0A0X8HUY9_9SACH

56. purine-nucleoside phosphorylase (No1)
   nicotinamide ribose + phosphate + 4.9603e-06 prot_A0A0X8HWF9 + 4.9603e-06 prot_A0A0X8HTP1 + 4.9603e-06 prot_A0A0X8HUE8 → alpha-D-ribose 1-phosphate(2-) + H+ + nicotinamide  (cytoplasm)
   Genes: A0A0X8HUE8_9SACH and MEU1 [A0A0X8HWF9_9SACH] and A0A0X8HTP1_9SACH

57. aspartate transaminase (No1)
   2-oxoglutarate [peroxisome] + L-aspartate [peroxisome] + 8.6266e-07 prot_A0A0X8HUJ6 [cytoplasm] → L-glutamate [peroxisome] + oxaloacetate [peroxisome]
   Genes: A0A0X8HUJ6_9SACH

58. tyrosine transaminase (No1)
   3-(4-hydroxyphenyl)pyruvate [peroxisome] + L-glutamate [peroxisome] + 1.9841e-05 prot_A0A0X8HUJ6 [cytoplasm] → 2-oxoglutarate [peroxisome] + L-tyrosine [peroxisome]
   Genes: A0A0X8HUJ6_9SACH

59. L-erythro-4-hydroxyglutamate:2-oxoglutarate aminotransferase (No1)
   2-oxoglutarate [peroxisome] + erythro-4-hydroxy-L-glutamic acid [peroxisome] + 8.6266e-07 prot_A0A0X8HUJ6 [cytoplasm] → 4-hydroxy-2-oxoglutarate [peroxisome] + L-glutamate [peroxisome]
   Genes: A0A0X8HUJ6_9SACH

60. aspartate transaminase (reversible) (No1)
   L-glutamate [peroxisome] + oxaloacetate [peroxisome] + 4.8393e-07 prot_A0A0X8HUJ6 [cytoplasm] → 2-oxoglutarate [peroxisome] + L-aspartate [peroxisome]
   Genes: A0A0X8HUJ6_9SACH

61. malate dehydrogenase (No1)
   (S)-malate [mitochondrion] + NAD [mitochondrion] + 1.5432e-05 prot_A0A0X8HS93 [cytoplasm] → H+ [mitochondrion] + NADH [mitochondrion] + oxaloacetate [mitochondrion]
   Genes: A0A0X8HS93_9SACH

62. malate dehydrogenase (reversible) (No1)
   H+ [mitochondrion] + NADH [mitochondrion] + oxaloacetate [mitochondrion] + 6.101e-08 prot_A0A0X8HS93 [cytoplasm] → (S)-malate [mitochondrion] + NAD [mitochondrion]
   Genes: A0A0X8HS93_9SACH